Vesicle trafficking > post-Golgi trafficking > clathrin coated vesicle (CCV) machinery > CCV accessory factor activities > adaptor protein (ECA1/2)
Panicum hallii, MapMan bin assignment (PLAZA 5.0)

Identifier: 22.3.1.8.2
Parent bin: Vesicle trafficking > post-Golgi trafficking > clathrin coated vesicle (CCV) machinery > CCV accessory factor activities

Genes assigned to this bin (7):
Pahal.1G055400 Pahal.3G092700 Pahal.3G193300 Pahal.3G273100 Pahal.4G026000 Pahal.4G055800 Pahal.5G195200
